# Chromatin organisation > nucleosome remodeling > INO80 chromatin remodeling complex

Organism: Quercus lobata
Source: MapMan bin assignment (PLAZA 5.0)

Chromatin organisation > nucleosome remodeling > INO80 chromatin remodeling complex > ATPase component Ino80 (1):
- QL07p003748

Chromatin organisation > nucleosome remodeling > INO80 chromatin remodeling complex > component ARP5 (1):
ARP5

Chromatin organisation > nucleosome remodeling > INO80 chromatin remodeling complex > component ARP8 (1):
- ARP8 (actin-related protein 8)

Chromatin organisation > nucleosome remodeling > INO80 chromatin remodeling complex > component IES6 (2):
- QL11p052022
- QL11p052248

Chromatin organisation > nucleosome remodeling > INO80 chromatin remodeling complex > component IES2 (4):
QL05p049523 QL12p019533 LOC115950690 LOC115980059

Identifier: 12.4.3
Parent bin: Chromatin organisation > nucleosome remodeling
Child terms with annotated genes: Chromatin organisation > nucleosome remodeling > INO80 chromatin remodeling complex > ATPase component Ino80 (1); Chromatin organisation > nucleosome remodeling > INO80 chromatin remodeling complex > component ARP5 (1); Chromatin organisation > nucleosome remodeling > INO80 chromatin remodeling complex > component ARP8 (1); Chromatin organisation > nucleosome remodeling > INO80 chromatin remodeling complex > component IES6 (2); Chromatin organisation > nucleosome remodeling > INO80 chromatin remodeling complex > component IES2 (4)
